Predicted complex GNAL-MAGED2-RIC8B-TIMM44
Organism: Homo sapiens
Complex Portal accession: CPX-10769

Components:
TIMM44 (Mitochondrial import inner membrane translocase subunit TIM44, UniProt O43615)
GNAL (Guanine nucleotide-binding protein G(olf) subunit alpha, UniProt P38405)
RIC8B (Chaperone Ric-8B, UniProt Q9NVN3)
MAGED2 (Melanoma-associated antigen D2, UniProt Q9UNF1)

hu.MAP: huMAP3_04620.1
Evidence: machine learning method evidence used in automatic assertion (ECO:0008004)